Pathway: Biotin metabolism - Granulicatella elegans
KEGG pathway geg00780
Organism: Granulicatella elegans (Prokaryotes > Bacteria > Bacilli > Granulicatella)
Genes are placed on KEGG's reference pathway by orthology. The organism may not use every step.
Class: Metabolism > Metabolism of cofactors and vitamins

[Reactions]
- Biotin => Biotinyl-5'-AMP. ATP + Biotin <=> Diphosphate + Biotinyl-5'-AMP (R01074, EC 6.3.4.15). Catalysed by BirA family transcriptional regulator, biotin operon repressor / biotin---[acetyl-CoA-carboxylase] ligase: LK443_00230.
- Biotinyl-5'-AMP => Holo-[carboxylase]. Biotinyl-5'-AMP + Apo-[carboxylase] <=> AMP + Holo-[carboxylase] (R05145, EC 6.3.4.15). Catalysed by BirA family transcriptional regulator, biotin operon repressor / biotin---[acetyl-CoA-carboxylase] ligase: LK443_00230.
